5-phospho-alpha-D-ribose 1-diphosphate biosynthesis in Nitrosomonas aestuarii

Class: Metabolic intermediate biosynthesis. Proteins placed by automatic annotation (unreviewed entries).

Sub-pathway: 5-phospho-alpha-D-ribose 1-diphosphate from D-ribose 5-phosphate (route I)
Step 1 of 1: ribose-phosphate diphosphokinase (EC 2.7.6.1). Genes: prs (SAMN05216302_1001174, A0A1I3X8S1)
  D-ribose 5-phosphate + ATP = 5-phospho-alpha-D-ribose 1-diphosphate + AMP + H(+) [RHEA:15609]
